Organism: Agitococcus lubricus. Proteins placed by automatic annotation (unreviewed entries).

Sub-pathway: dimethylallyl diphosphate from (2E)-4-hydroxy-3-methylbutenyl diphosphate
Step 1 of 1: 4-hydroxy-3-methylbut-2-enyl diphosphate reductase (EC 1.17.7.4). Genes: ispH (C8N29_10282, A0A2T5J2P7)
  dimethylallyl diphosphate + 2 oxidized [2Fe-2S]-[ferredoxin] + H2O = (2E)-4-hydroxy-3-methylbut-2-enyl diphosphate + 2 reduced [2Fe-2S]-[ferredoxin] + 2 H(+) [RHEA:24825]
  isopentenyl diphosphate + 2 oxidized [2Fe-2S]-[ferredoxin] + H2O = (2E)-4-hydroxy-3-methylbut-2-enyl diphosphate + 2 reduced [2Fe-2S]-[ferredoxin] + 2 H(+) [RHEA:24488]

Pathway: dimethylallyl diphosphate biosynthesis (isoprenoid biosynthesis) in Agitococcus lubricus.
